Organism: Chlamydomonas reinhardtii
Source: MapMan bin assignment (PLAZA 5.0)

Genes assigned to this bin (1):
- CHLRE_12g494000v5 (uncharacterized protein)

MapMan bin: Protein homeostasis > autophagy > nucleation complexes > auxiliary ATG6-stability component TRAF1
Identifier: 19.3.2.3
Parent bin: Protein homeostasis > autophagy > nucleation complexes
